Carbon fixation pathways in prokaryotes in Zinderia insecticola (strain CARI)
Subsystem of Path2Models BMID000000141075, a genome-scale metabolic model of Zinderia insecticola (strain CARI). It holds 3 reactions and 4 genes.
The model assigns no subsystems; reactions are grouped by the KEGG pathway of their KEGG reaction, so a group may be only a fragment of its pathway. Arrows are two-way because the pipeline did not curate directions.

- H(+) + NADH(2-) + (6R)-5,10-methylenetetrahydrofolate ⇌ 5-methyltetrahydrofolate(2-) + NAD(+) in the intracellular. 5-methyltetrahydrofolate:NAD+ oxidoreductase (EC 1.5.1.20), encoded by ZICARI_229.
- H(+) + CO(2) + reduced ferredoxin + acetyl-CoA(4-) ⇌ CoA + oxidized ferredoxin + pyruvate in the intracellular. pyruvate:ferredoxin 2-oxidoreductase (CoA-acetylating) (EC 1.2.7.-, 1.2.7.1), encoded by ZICARI_165.
- 2 H(+) + CO(2) + 2 reduced ferredoxin + succinyl-CoA(5-) ⇌ CoA + 2 oxidized ferredoxin + 2-oxoglutarate in the intracellular. 2-oxoglutarate:ferredoxin oxidoreductase (decarboxylating) (EC 1.2.7.3), encoded by ZICARI_163 or ZICARI_164 or ZICARI_165.